Photosynthesis - Paenibacillus polysaccharolyticus WG01
KEGG pathway ppos00195
Organism: Paenibacillus polysaccharolyticus WG01
Genes are placed on KEGG's reference pathway by orthology. The organism may not use every step.
Only part of this genome's gene assignments is listed here.
Class: Metabolism > Energy metabolism

## Genes
- atpA (ACBP56_51130): F-type H+/Na+-transporting ATPase subunit alpha [K02111; EC 7.1.2.2, 7.2.2.1]
